Organism: Carboxydothermus hydrogenoformans Z-2901. Proteins placed by automatic annotation (unreviewed entries).

Sub-pathway: L-histidine from 5-phospho-alpha-D-ribose 1-diphosphate
Step 3 of 9: phosphoribosyl-AMP cyclohydrolase (EC 3.5.4.19); phosphoribosyl-ATP diphosphatase (EC 3.6.1.31). Genes: hisI (CHY_1091, Q3AD47)
  1-(5-phospho-beta-D-ribosyl)-5'-AMP + H2O = 1-(5-phospho-beta-D-ribosyl)-5-[(5-phospho-beta-D-ribosylamino)methylideneamino]imidazole-4-carboxamide [RHEA:20049]
  1-(5-phospho-beta-D-ribosyl)-ATP + H2O = 1-(5-phospho-beta-D-ribosyl)-5'-AMP + diphosphate + H(+) [RHEA:22828]
Step 8 of 9: histidinol-phosphatase (EC 3.1.3.15). Genes: hisJ (CHY_2084, Q3AAD1), CHY_1234 (Q3ACR2)
  L-histidinol phosphate + H2O = L-histidinol + phosphate [RHEA:14465]

Pathway: L-histidine biosynthesis (amino-acid biosynthesis) in Carboxydothermus hydrogenoformans Z-2901.
